Tetrahydrofolate biosynthesis in Anoxybacillus tengchongensis

Class: Cofactor biosynthesis. Proteins placed by automatic annotation (unreviewed entries).

Sub-pathway: 2-amino-4-hydroxy-6-hydroxymethyl-7,8-dihydropteridine diphosphate from 7,8-dihydroneopterin triphosphate
Step 3 of 4: dihydroneopterin aldolase (EC 4.1.2.25). Genes: HNQ82_002640 (A0A7W9YSX6)
  7,8-dihydroneopterin = 6-hydroxymethyl-7,8-dihydropterin + glycolaldehyde [RHEA:10540]
Step 4 of 4: 2-amino-4-hydroxy-6-hydroxymethyldihydropteridine diphosphokinase (EC 2.7.6.3). Genes: HNQ82_002641 (A0A7W9YTH6)
  6-hydroxymethyl-7,8-dihydropterin + ATP = (7,8-dihydropterin-6-yl)methyl diphosphate + AMP + H(+) [RHEA:11412]

Sub-pathway: 7,8-dihydrofolate from 2-amino-4-hydroxy-6-hydroxymethyl-7,8-dihydropteridine diphosphate and 4-aminobenzoate
Step 1 of 2: dihydropteroate synthase (EC 2.5.1.15). Genes: HNQ82_002639 (A0A7W9YSZ2)
  (7,8-dihydropterin-6-yl)methyl diphosphate + 4-aminobenzoate = 7,8-dihydropteroate + diphosphate [RHEA:19949]

Sub-pathway: 5,6,7,8-tetrahydrofolate from 7,8-dihydrofolate
Step 1 of 1: dihydrofolate reductase (EC 1.5.1.3). Genes: HNQ82_001624 (A0A7X0DB64)
  (6S)-5,6,7,8-tetrahydrofolate + NADP(+) = 7,8-dihydrofolate + NADPH + H(+) [RHEA:15009]
